Organism: Secale cereale
Source: MapMan bin assignment (PLAZA 5.0)

Genes assigned to this bin (1):
- GWHGASIY040507

MapMan bin: Cell cycle organisation > mitosis and meiosis > meiotic recombination > meiotic double strand break initiation > meiotic topoisomerase-VI complex > component b/MTOP6b
Identifier: 13.3.5.2.1.2
Parent bin: Cell cycle organisation > mitosis and meiosis > meiotic recombination > meiotic double strand break initiation > meiotic topoisomerase-VI complex
